Organism: Rickettsia philipii str. 364D. Proteins placed by automatic annotation (unreviewed entries).

Member: tRNA (guanine(46)-N(7))-methyltransferase (EC 2.1.1.33). Genes: trmB (RSA_07235, H6PVS7)
  guanosine(46) in tRNA + S-adenosyl-L-methionine = N(7)-methylguanosine(46) in tRNA + S-adenosyl-L-homocysteine [RHEA:42708]

Pathway: N(7)-methylguanine-tRNA biosynthesis (trna modification) in Rickettsia philipii str. 364D.
